A KEGG organism pathway
Organism: Papaver somniferum (opium poppy) (Eukaryotes > Plants > Eudicots > Poppy family)
Derived from the reference map by orthology, which does not show that the pathway is active here.

[Interactions and regulation (reference wiring, genes placed by orthology)]
113276381 [DRS2] group (113276381 [DRS2], 113287250 [DRS2], 113294890 [DRS2], 113310490 [DRS2], 113319733 [DRS2], 113322258 [DRS2], 113331144 [DRS2], 113343685 [DRS2]) binds 113287330 [TMEM30] group (113287330 [TMEM30], 113295357 [TMEM30], 113298316 [TMEM30], 113306097 [TMEM30]).
113276381 [DRS2] group changes state to Phosphatidylserine.
113296283 [MAP2K1]/113319200 [MAP2K1] phosphorylates 113313179 [ERK]/113323193 [ERK].
113313179 [ERK]/113323193 [ERK] indirectly induces expression of 113286286 [ATP2A]/113288517 [ATP2A].
113298296 [RAB5A] group (113298296 [RAB5A], 113298653 [RAB5A], 113299829 [RAB5A], 113303220 [RAB5A], 113303746 [RAB5A], 113314185 [RAB5A], 113338225 [RAB5A]) binds 113334826 [VPS3]/113299665 [VPS16].
S-Adenosyl-L-methionine activates 113301782 [DNMT3].
113301782 [DNMT3] indirectly inhibits 113288068 [DUSP2S]/113303020 [DUSP2S].
113288068 [DUSP2S]/113303020 [DUSP2S] inhibits 113313179 [ERK]/113323193 [ERK].
113324756 [PQLC2]/113330728 [PQLC2] changes state to L-Arginine.
113299665 [VPS16]/113287886 [VPS39]/113309145 [VPS41] binds 113282920 [RAB7A] group (113282920 [RAB7A], 113287053 [RAB7A], 113303843 [RAB7A], 113316238 [RAB7A], 113317068 [RAB7A], 113330581 [RAB7A], 113357060 [RAB7A]).

[Genes]
113271398: cytochrome b-c1 complex subunit Rieske-4, mitochondrial-like [K00411; EC 7.1.1.8]
113271520: cytochrome b-c1 complex subunit Rieske-4, mitochondrial-like [K00411; EC 7.1.1.8]
113281202: cytochrome b-c1 complex subunit Rieske-4, mitochondrial-like [K00411; EC 7.1.1.8]
113281333: cytochrome b-c1 complex subunit Rieske-4, mitochondrial-like [K00411; EC 7.1.1.8]
113274271: triacylglycerol lipase 2-like [K01052; EC 3.1.1.13]
113277396: triacylglycerol lipase 2-like [K01052; EC 3.1.1.13]
113289173: triacylglycerol lipase 1-like [K01052; EC 3.1.1.13]
113293117: triacylglycerol lipase 1-like [K01052; EC 3.1.1.13]
113298102: triacylglycerol lipase 2-like [K01052; EC 3.1.1.13]
113302850: triacylglycerol lipase 2-like [K01052; EC 3.1.1.13]
113346726: triacylglycerol lipase 1-like isoform X1 [K01052; EC 3.1.1.13]
113361489: triacylglycerol lipase 1-like isoform X1 [K01052; EC 3.1.1.13]
113275235: arginase 1, mitochondrial-like [K01476; EC 3.5.3.1]
113305926: arginase 1, mitochondrial [K01476; EC 3.5.3.1]
113289037: ornithine decarboxylase-like [K01581; EC 4.1.1.17]
113291591: ornithine decarboxylase-like [K01581; EC 4.1.1.17]
113328939: ornithine decarboxylase-like [K01581; EC 4.1.1.17]
113296283: mitogen-activated protein kinase kinase 6-like [K04368; EC 2.7.12.2]
113319200: mitogen-activated protein kinase kinase 6-like [K04368; EC 2.7.12.2]
113313179: mitogen-activated protein kinase homolog NTF6-like [K04371; EC 2.7.11.24]
113323193: mitogen-activated protein kinase homolog NTF6-like [K04371; EC 2.7.11.24]
113287520: rac-like GTP-binding protein RAC2 [K04392]
113288948: rac-like GTP-binding protein 5 [K04392]
113290973: rac-like GTP-binding protein 5 [K04392]
113297297: rac-like GTP-binding protein RAC2 [K04392]
113297951: rac-like GTP-binding protein 3 isoform X1 [K04392]
113302600: rac-like GTP-binding protein RAC2 [K04392]
113304754: rac-like GTP-binding protein ARAC7 [K04392]
113318808: rac-like GTP-binding protein 3 isoform X1 [K04392]
113330651: rac-like GTP-binding protein 6 [K04392]
113334010: rac-like GTP-binding protein RAC2 [K04392]
113337906: rac-like GTP-binding protein ARAC7 [K04392]
113357193: rac-like GTP-binding protein 6 [K04392]
113288068: protein-tyrosine-phosphatase IBR5-like [K04459; EC 3.1.3.16, 3.1.3.48]
113303020: protein-tyrosine-phosphatase IBR5-like [K04459; EC 3.1.3.16, 3.1.3.48]
113305719: sphingosine kinase 1-like isoform X1 [K04718; EC 2.7.1.91]
113286286: calcium-transporting ATPase 3, endoplasmic reticulum-type-like [K05853; EC 7.2.2.10]
113288517: calcium-transporting ATPase 3, endoplasmic reticulum-type-like [K05853; EC 7.2.2.10]
113298296: ras-related protein Rab5-like [K07887, K07889]
113298653: ras-related protein RABF1-like [K07887]
113299829: ras-related protein RHN1-like isoform X1 [K07887]
113303220: ras-related protein Rab5 [K07887, K07889]
113303746: ras-related protein RABF2b-like isoform X1 [K07887]
113314185: ras-related protein RABF1-like [K07887]
113338225: ras-related protein RABF1-like [K07887]
113282920: ras-related protein Rab7-like [K07897; EC 3.6.5.2]
113287053: ras-related protein Rab7-like isoform X1 [K07897; EC 3.6.5.2]
113303843: ras-related protein Rab7 [K07897; EC 3.6.5.2]
113316238: ras-related protein Rab7-like [K07897; EC 3.6.5.2]
113317068: ras-related protein Rab7 [K07897; EC 3.6.5.2]
113330581: ras-related protein Rab7-like [K07897; EC 3.6.5.2]
113357060: ras-related protein Rab7 [K07897; EC 3.6.5.2]
113284601: calreticulin-3-like [K08057]
113317883: calreticulin-3-like [K08057]
113334518: calreticulin-like isoform X1 [K08057]
113358151: calreticulin-like [K08057]
113276381: phospholipid-transporting ATPase 3-like [K14802; EC 7.6.2.1]
113287250: phospholipid-transporting ATPase 1-like [K14802; EC 7.6.2.1]
113294890: phospholipid-transporting ATPase 1-like [K14802; EC 7.6.2.1]
113310490: phospholipid-transporting ATPase 1-like isoform X1 [K14802; EC 7.6.2.1]
113319733: phospholipid-transporting ATPase 3-like isoform X1 [K14802; EC 7.6.2.1]
113322258: phospholipid-transporting ATPase 1-like isoform X1 [K14802; EC 7.6.2.1]
113331144: phospholipid-transporting ATPase 3-like [K14802; EC 7.6.2.1]
113343685: phospholipid-transporting ATPase 3-like [K14802; EC 7.6.2.1]
113301782: uncharacterized protein LOC113301782 isoform X1 [K17398; EC 2.1.1.37]
113334826: vacuolar sorting protein 3-like [K20177]
113299665: protein VACUOLELESS1-like [K20180]
113287886: vacuolar sorting protein 39-like [K20183]
113309145: vacuolar protein sorting-associated protein 41 homolog [K20184]
113324756: uncharacterized protein LOC113324756 [K23678]
113330728: uncharacterized protein LOC113330728 isoform X1 [K23678]
113287330: putative ALA-interacting subunit 2 isoform X1 [K26935]
113295357: putative ALA-interacting subunit 2 [K26935]
113298316: ALA-interacting subunit 3-like [K26935]
113306097: ALA-interacting subunit 3-like [K26935]

The pathway described above: Efferocytosis - Papaver somniferum (opium poppy)
KEGG pathway psom04148
Class: Cellular Processes > Transport and catabolism
